Organism: Oryza sativa Japonica Group
Source: MapMan bin assignment (MapMan store resource 541)

Genes assigned to this bin (1):
- LOC4330492 (heat shock 70 kDa protein 17)

MapMan bin: Protein homeostasis > protein quality control > ER Quality Control (ERQC) machinery > BiP chaperone system > nucleotide exchange factor (Grp170)
Identifier: 19.1.1.2.5
Parent bin: Protein homeostasis > protein quality control > ER Quality Control (ERQC) machinery > BiP chaperone system
